Gut microbiome atlas model msp_0855: Starch and sucrose metabolism
Organism: unclassified Oscillospiraceae (metagenomic species pangenome msp_0855)
16 reactions.
The model file names no subsystems; reactions are grouped by the subsystem or pathway that their identifiers have in BiGG, VMH, KEGG or MetaCyc, so a group may be only a fragment of its pathway.

reaction | equation | compartment | EC | gene rule | PMID
rxn00020: beta-D-Glucoside glucohydrolase | H2O + CELB → 2 beta-D-Glucose | cytosol | 3.2.1.21 | - | -
rxn00222: 1,4-beta-D-Glucan glucohydrolase | H2O + CELB → 2 D-Glucose | cytosol | 3.2.1.74, 3.2.1.21 | - | -
rxn01132: Maltose:orthophosphate 1-beta-D-glucosyltransferase | Phosphate + H+ + Maltose ⇌ D-Glucose + beta-D-Glucose 1-phosphate | cytosol | 2.4.1.8 | - | -
rxn01966: alpha,alpha-Trehalose:orthophosphate beta-D-glucosyltransferase | Phosphate + H+ + TRHL ⇌ D-Glucose + beta-D-Glucose 1-phosphate | cytosol | 2.4.1.64 | - | -
rxn08126: Amylomaltase (maltotriose) | Maltose + Amylotriose ⇌ D-Glucose + Maltotetraose | cytosol | 2.4.1.25 | - | -
rxn08127: Amylomaltase (maltotetraose) | Maltose + Maltotetraose ⇌ D-Glucose + Maltopentaose | cytosol | 2.4.1.25 | - | -
rxn08128: Amylomaltase (maltopentaose) | Maltose + Maltopentaose ⇌ D-Glucose + Maltohexaose | cytosol | 2.4.1.25 | - | -
rxn01967: beta-D-Glucose 1-phosphate 1,6-phosphomutase | beta-D-Glucose 1-phosphate ⇌ beta-D-Glucose 6-phosphate | cytosol | 5.4.2.6 | - | -
rxn00553: UDPglucose:D-fructose-6-phosphate 2-alpha-D-glucosyltransferase | UDP-glucose + D-fructose-6-phosphate ⇌ UDP + 6-Phosphosucrose | cytosol | 2.4.1.14 | - | -
rxn06096: 1,4-alpha-D-Glucan:orthophosphate alpha-D-glucosyltransferase | Phosphate + H+ + Starch ⇌ Glucose-1-phosphate + Amylose | cytosol | 2.4.1.1 | - | -
rxn00695: ATP:alpha-D-glucose-1-phosphate adenyltransferase | ATP + Glucose-1-phosphate ⇌ PPi + ADPglucose | cytosol | 2.7.7.27 | - | -
rxn06316: Cyclomaltodextrin dextrin-hydrolase (decyclizing) | H2O + Cyclomaltodextrin → Maltodextrin | cytosol | 3.2.1.54 | - | -
rxn06403: D-Glucoside glucohydrolase | H2O + D-Glucoside → D-Glucose + ROH | cytosol | 3.2.1.21 | - | -
rxn06097: 1,4-alpha-D-Glucan maltohydrolase | Starch → 4 D-Glucose + Maltose | cytosol | 3.2.1.2 | - | -
rxn00022: alpha-D-Glucoside glucohydrolase | H2O + Maltose → 2 D-Glucose | cytosol | 3.2.1.20 | - | -
rxn01134: Maltose alpha-D-glucosylmutase | Maltose ⇌ TRHL | cytosol | 5.4.99.16 | - | -